Organism: Helicobacter felis ATCC 49179. Proteins placed by automatic annotation (unreviewed entries).

Member: tRNA (guanine(46)-N(7))-methyltransferase (EC 2.1.1.33). Genes: trmB (Hfelis_10910, E7ADB8)
  guanosine(46) in tRNA + S-adenosyl-L-methionine = N(7)-methylguanosine(46) in tRNA + S-adenosyl-L-homocysteine [RHEA:42708]

Pathway: N(7)-methylguanine-tRNA biosynthesis (trna modification) in Helicobacter felis ATCC 49179.
